# Cell wall organisation > cell wall proteins > hydroxyproline-rich glycoprotein activities > arabinogalactan-protein activities > Fasciclin-type arabinogalactan protein (FLA)

Organism: Trifolium pratense
Source: MapMan bin assignment (PLAZA 5.0)

Genes assigned to this bin (24):
- TPR.G4564
- TPR.G18059
- TPR.G11523
- TPR.G12060
- TPR.G24096
- TPR.G11538
- TPR.G35980
- TPR.G4217
- TPR.G15548
- TPR.G15564
- TPR.G35890
- TPR.G6795
- TPR.G26916
- TPR.G30928
- TPR.G34445
- TPR.G6727
- TPR.G4553
- TPR.G6444
- TPR.G15071
- TPR.G15546
- TPR.G4843
- TPR.G11593
- TPR.G24442
- TPR.G18264

Identifier: 21.4.1.1.3
Parent bin: Cell wall organisation > cell wall proteins > hydroxyproline-rich glycoprotein activities > arabinogalactan-protein activities
